Organism: Nicotiana tomentosiformis
Source: PlantRegMap

Genes with the motif in their promoter (400):
LOC104089723, LOC104092229, LOC104093746, LOC104112212, TRNAL-UAG, LOC104102036, LOC104109653, LOC104111227, LOC104091555, LOC104115643, LOC104107462, LOC104120939, LOC104108911, LOC104120537, LOC104110491, LOC104102325, LOC104117948, LOC104086271, LOC104089743, LOC104113302, LOC104117927, LOC104110277, LOC104089906, LOC104087914, LOC104093134,
LOC104114406, LOC104103825, LOC104087696, LOC104088370, LOC104100549, LOC104109613, LOC104086227, TRNAK-UUU, LOC104104312, LOC104093973, LOC104120885, LOC104118455, LOC104091651, LOC104102220, LOC104100796, LOC104087341, LOC104111078, LOC104113902, LOC104085293, LOC104101827, LOC104110822, LOC104087850, LOC104118739, LOC104109748, LOC104118451,
LOC104096550, LOC104096566, LOC104096190, LOC104085896, LOC104099892, LOC104097201, LOC104102616, LOC104112615, LOC104103874, LOC104116122, LOC104084640, LOC104118623, LOC104087133, LOC104088341, LOC104102137, LOC104091967, LOC104084477, LOC104103855, LOC104086821, LOC104114223, LOC104115029, LOC104110159, LOC104114778, LOC104118854, LOC104088863,
LOC104090946, LOC104106316, LOC104115519, LOC104116037, LOC104090760, LOC104117910, LOC104097093, LOC104114378, LOC104115841, LOC104087794, LOC104094624, LOC104121365, LOC104111521, LOC104111614, LOC104097222, LOC104091258, LOC104112008, LOC104115145, LOC104102023, LOC104118865, LOC104097226, LOC104116950, LOC104104611, LOC104107233, LOC104114678,
LOC104103357, LOC104098147, LOC104100515, LOC104120841, LOC104084868, LOC104111812, LOC104089868, LOC104090351, LOC104085888, LOC104111496, LOC104104791, LOC104116515, LOC104095580, LOC104107032, LOC104089999, LOC104110394, LOC104111615, LOC104117481, LOC104106365, LOC104106726, LOC104101766, LOC104102875, LOC104110612, LOC104121015, LOC104101023,
LOC104092516, LOC104106843, LOC104089567, LOC104094443, LOC104107710, LOC104111936, LOC104097402, LOC104098912, LOC104119208, LOC104113990, LOC104114658, TRNAL-CAG, LOC104117160, ndhD, LOC104120322, LOC104104477, LOC104115248, LOC104117747, LOC104086547, LOC104113532, LOC104112088, LOC104107230, LOC104091343, LOC104087282, LOC104101264,
LOC104097419, LOC104106278, LOC104105227, LOC104119852, LOC104087716, LOC104087692, LOC104101140, LOC104097531, LOC104111307, LOC104087114, LOC104118689, LOC104100013, LOC104088237, LOC104116756, LOC104105150, LOC104091492, LOC104084760, LOC104104577, LOC104111834, LOC104119316, LOC104112897, LOC104116642, LOC104105194, LOC104117852, LOC104119084,
LOC104120557, LOC104101653, LOC104106043, LOC104103677, LOC104095019, LOC104112999, LOC104107049, LOC104117979, LOC104105449, LOC104120186, LOC104107687, LOC104116620, LOC104112810, LOC104086058, LOC104088292, LOC104103173, LOC104097320, LOC104120554, LOC104105559, LOC104113146, LOC104113697, LOC104103246, LOC104114923, LOC104089980, LOC104119390,
LOC104113298, LOC104107498, LOC104096192, LOC104106703, LOC104117557, LOC104113597, LOC104117279, LOC104118517, LOC104113561, LOC104084851, LOC104100021, LOC104101607, LOC104119013, LOC104116883, LOC104095521, LOC104089735, LOC104120305, LOC104111702, LOC104100454, LOC104092303, LOC104094320, LOC104119674, TRNAV-UAC, LOC104084904, LOC104112991,
LOC104091075, LOC104085866, LOC104091522, LOC104091516, LOC104109801, LOC104110800, LOC104117748, LOC104085579, LOC104097701, LOC104099664, LOC104099896, LOC104115348, LOC104087549, LOC104117899, LOC104116426, LOC104087474, LOC104112468, LOC104085298, LOC104089795, LOC104112331, LOC104120363, LOC104097894, TRNAY-GUA, LOC104097211, LOC104112142,
LOC104109518, LOC104111005, LOC104100330, LOC104090554, LOC104120105, LOC104108751, LOC104091203, LOC104093435, LOC104087877, LOC104095574, LOC104108432, LOC104091711, LOC104092526, LOC104114356, LOC104115498, LOC104086825, LOC104099605, LOC104091992, LOC104099601, LOC104090951, LOC104101513, LOC104103231, LOC104103349, LOC104102201, LOC104101796,
LOC104103826, LOC104099270, LOC104103098, LOC104105344, LOC104101115, LOC104085124, LOC104118410, LOC104085266, LOC104087080, LOC104110708, LOC104111148, LOC104094445, LOC104098378, LOC104121699, LOC104095211, LOC104096327, LOC104110557, LOC104117031, LOC104120386, LOC104111057, LOC104086676, LOC104089729, LOC104097629, LOC104106200, LOC104117476,
LOC104101470, LOC104110393, LOC104107375, LOC104119713, LOC104089423, LOC104112003, LOC104120546, LOC104092319, LOC104109811, LOC104096219, LOC104101249, LOC104110255, LOC104121521, LOC104098469, LOC104086000, LOC104107037, LOC104088806, LOC104101350, LOC104119012, LOC104119507, TRNAF-GAA, LOC104111726, LOC104095494, LOC104115354, LOC104088575,
LOC104094539, LOC104099929, LOC104114196, LOC104113978, LOC104110037, LOC104121557, LOC104116134, LOC104112550, LOC104117900, LOC104086717, LOC104117331, LOC104121019, LOC104094608, LOC104115156, LOC104101189, LOC104119973, LOC104105004, LOC104120709, LOC104091013, LOC104121593, LOC104087841, LOC104090690, LOC104114264, LOC104090727, LOC104084694,
LOC104094874, LOC104120286, LOC104095682, LOC104118337, LOC104106920, LOC104107089, LOC104093084, LOC104112436, LOC104097897, LOC104092735, LOC104090898, LOC104113595, LOC104105838, LOC104110409, LOC104094143, LOC104101890, LOC104110929, LOC104096154, LOC104100242, LOC104112530, LOC104112281, LOC104120478, LOC104114590, LOC104108007, LOC104103016,
LOC104115413, LOC104113864, LOC104088351, LOC104118015, LOC104107057, LOC104106496, LOC104111660, LOC104117214, LOC104102446, LOC104119543, LOC104093723, LOC104107500, LOC104105924, LOC104112343, LOC104112861, LOC104096928, LOC104116369, LOC104118005, LOC104088409, LOC104092215, LOC104086437, LOC104117688, LOC104116088, LOC104100190, LOC104111599

Regulon: LOC104097929 targets
